L-leucine biosynthesis in Thomasclavelia spiroformis DSM 1552

Class: Amino-acid biosynthesis. Proteins placed by automatic annotation (unreviewed entries).

Sub-pathway: L-leucine from 3-methyl-2-oxobutanoate
Step 1 of 4: 2-isopropylmalate synthase (EC 2.3.3.13). Genes: leuA (CLOSPI_02506, B1C4Q1)
  3-methyl-2-oxobutanoate + acetyl-CoA + H2O = (2S)-2-isopropylmalate + CoA + H(+) [RHEA:21524]
Step 2 of 4: 3-isopropylmalate dehydratase (EC 4.2.1.33). Genes: leuC (CLOSPI_02509, B1C4Q4), leuD (CLOSPI_02510, B1C4Q5)
  (2R,3S)-3-isopropylmalate = (2S)-2-isopropylmalate [RHEA:32287]
Step 3 of 4: 3-isopropylmalate dehydrogenase (EC 1.1.1.85). Genes: leuB (CLOSPI_02511, B1C4Q6)
  (2R,3S)-3-isopropylmalate + NAD(+) = 4-methyl-2-oxopentanoate + CO2 + NADH [RHEA:32271]
Step 4 of 4: branched-chain-amino-acid transaminase (EC 2.6.1.42). Genes: ilvE (CLOSPI_01344, B1C287)
  L-isoleucine + 2-oxoglutarate = (S)-3-methyl-2-oxopentanoate + L-glutamate [RHEA:24801]
  L-valine + 2-oxoglutarate = 3-methyl-2-oxobutanoate + L-glutamate [RHEA:24813]
  L-leucine + 2-oxoglutarate = 4-methyl-2-oxopentanoate + L-glutamate [RHEA:18321]
